A KEGG organism pathway
Organism: Sedimenticola thiotaurini (Prokaryotes > Bacteria > other Gammaproteobacteria > Sedimenticola)
Derived from the reference map by orthology, which does not show that the pathway is active here.

Reaction sequence 1:
1. Pyruvate + Thiamin diphosphate => 2-(alpha-Hydroxyethyl)thiamine diphosphate. Pyruvate + Thiamin diphosphate <=> 2-(alpha-Hydroxyethyl)thiamine diphosphate + CO2 (R00014, EC 1.2.4.1). Catalysed by pyruvate dehydrogenase E1 component: aceE (AAY24_01110), aceE (AAY24_15810).
2. 2-(alpha-Hydroxyethyl)thiamine diphosphate + Enzyme N6-(lipoyl)lysine <=> [Dihydrolipoyllysine-residue acetyltransferase] S-acetyldihydrolipoyllysine + Thiamin diphosphate (R03270, EC 1.2.4.1). Catalysed by pyruvate dehydrogenase E1 component: aceE.
3. [Dihydrolipoyllysine-residue acetyltransferase] S-acetyldihydrolipoyllysine => Acetyl-CoA + Enzyme N6-(dihydrolipoyl)lysine. Acetyl-CoA + Enzyme N6-(dihydrolipoyl)lysine <=> CoA + [Dihydrolipoyllysine-residue acetyltransferase] S-acetyldihydrolipoyllysine (R02569, EC 2.3.1.12). Catalysed by pyruvate dehydrogenase E2 component (dihydrolipoyllysine-residue acetyltransferase): AAY24_01105, AAY24_15815.
  Alternative to steps 1-3: Pyruvate => Acetyl-CoA. Pyruvate + CoA + NAD+ <=> Acetyl-CoA + CO2 + NADH + H+ (R00209, EC 1.2.1.104). Catalysed by pyruvate dehydrogenase E1 component: aceE; dihydrolipoyl dehydrogenase: AAY24_01100, AAY24_07655, AAY24_15820; pyruvate dehydrogenase E2 component (dihydrolipoyllysine-residue acetyltransferase): AAY24_01105, AAY24_15815. Alternatively: 2 Reduced ferredoxin + Acetyl-CoA + CO2 + 2 H+ <=> 2 Oxidized ferredoxin + Pyruvate + CoA (R01196, EC 1.2.7.1). Catalysed by pyruvate-ferredoxin/flavodoxin oxidoreductase: AAY24_02925, AAY24_15350. Alternatively: Pyruvate + CoA + Oxidized flavodoxin <=> Acetyl-CoA + CO2 + Reduced flavodoxin (R10866, EC 1.2.8.1). Catalysed by pyruvate-ferredoxin/flavodoxin oxidoreductase: AAY24_02925, AAY24_15350.
4. Enzyme N6-(dihydrolipoyl)lysine <=> Enzyme N6-(lipoyl)lysine. Enzyme N6-(dihydrolipoyl)lysine + NAD+ <=> Enzyme N6-(lipoyl)lysine + NADH + H+ (R07618, EC 1.8.1.4). Catalysed by dihydrolipoyl dehydrogenase: AAY24_01100, AAY24_07655, AAY24_15820.

Reaction sequence 2:
1. Octanoyl-[acp] => [Lipoyl-carrier protein E2]-N6-octanoyl-L-lysine. Octanoyl-[acp] + Lipoyl-carrier protein E2 <=> [Lipoyl-carrier protein E2]-N6-octanoyl-L-lysine + Acyl-carrier protein (R12427, EC 2.3.1.181). Catalysed by lipoyl(octanoyl) transferase: AAY24_14260.
2. [Lipoyl-carrier protein E2]-N6-octanoyl-L-lysine => Enzyme N6-(dihydrolipoyl)lysine. [Lipoyl-carrier protein E2]-N6-octanoyl-L-lysine + [Fe-S] cluster scaffold protein carrying a [4Fe-4S]2+ cluster + 2 S-Adenosyl-L-methionine + 2 Reduced [2Fe-2S] ferredoxin + 8 H+ <=> Enzyme N6-(dihydrolipoyl)lysine + [Fe-S] cluster scaffold protein + 2 Hydrogen sulfide + 4 Fe2+ + 2 L-Methionine + 2 5'-Deoxyadenosine + 2 Oxidized [2Fe-2S] ferredoxin (R12423, EC 2.8.1.8). Catalysed by lipoyl synthase: AAY24_14255.
3. From the substrate of step 1: Octanoyl-[acp] => [Glycine cleavage system H]-N6-octanoyl-L-lysine. Octanoyl-[acp] + Glycine cleavage system H <=> [Glycine cleavage system H]-N6-octanoyl-L-lysine + Acyl-carrier protein (R12428, EC 2.3.1.181). Catalysed by lipoyl(octanoyl) transferase: AAY24_14260.
4. [Glycine cleavage system H]-N6-octanoyl-L-lysine => Dihydrolipoylprotein. [Glycine cleavage system H]-N6-octanoyl-L-lysine + [Fe-S] cluster scaffold protein carrying a [4Fe-4S]2+ cluster + 2 S-Adenosyl-L-methionine + 2 Reduced [2Fe-2S] ferredoxin + 8 H+ <=> Dihydrolipoylprotein + [Fe-S] cluster scaffold protein + 2 Hydrogen sulfide + 4 Fe2+ + 2 L-Methionine + 2 5'-Deoxyadenosine + 2 Oxidized [2Fe-2S] ferredoxin (R12424, EC 2.8.1.8). Catalysed by lipoyl synthase: AAY24_14255.

Reaction sequence 3:
1. Glycine + Lipoylprotein <=> [Protein]-S8-aminomethyldihydrolipoyllysine + CO2 (R03425, EC 1.4.4.2). Catalysed by glycine cleavage system P protein (glycine dehydrogenase) subunit 1: AAY24_13960; glycine cleavage system P protein (glycine dehydrogenase) subunit 2: AAY24_13965.
2. [Protein]-S8-aminomethyldihydrolipoyllysine + Tetrahydrofolate <=> Dihydrolipoylprotein + 5,10-Methylenetetrahydrofolate + Ammonia (R04125, EC 2.1.2.10). Catalysed by glycine cleavage system T protein (aminomethyltransferase): gcvT (AAY24_13950).
3. Dihydrolipoylprotein <=> Lipoylprotein. Dihydrolipoylprotein + NAD+ <=> Lipoylprotein + NADH + H+ (R03815, EC 1.8.1.4). Catalysed by dihydrolipoyl dehydrogenase: AAY24_01100, AAY24_07655, AAY24_15820.
4. From the substrate of step 2: Glycine + Tetrahydrofolate => Ammonia + 5,10-Methylenetetrahydrofolate. Glycine + Tetrahydrofolate + NAD+ <=> 5,10-Methylenetetrahydrofolate + Ammonia + CO2 + NADH + H+ (R01221, EC 1.4.1.27). Catalysed by glycine cleavage system P protein (glycine dehydrogenase) subunit 1: AAY24_13960; glycine cleavage system P protein (glycine dehydrogenase) subunit 2: AAY24_13965; dihydrolipoyl dehydrogenase: AAY24_01100, AAY24_07655, AAY24_15820; glycine cleavage system T protein (aminomethyltransferase): gcvT; glycine cleavage system H protein: AAY24_01600, AAY24_13955.

Further reactions:
  Links Enzyme N6-(dihydrolipoyl)lysine + 2-Methylpropanoyl-CoA and [Dihydrolipoyllysine-residue (2-methylpropanoyl)transferase] S-(2-methylpropanoyl)dihydrolipoyllysine. 2-Methylpropanoyl-CoA + Enzyme N6-(dihydrolipoyl)lysine <=> CoA + [Dihydrolipoyllysine-residue (2-methylpropanoyl)transferase] S-(2-methylpropanoyl)dihydrolipoyllysine (R02662, EC 2.3.1.168). Catalysed by 2-oxoisovalerate dehydrogenase E2 component (dihydrolipoyl transacylase): AAY24_01450.
  Links Enzyme N6-(dihydrolipoyl)lysine + (S)-2-Methylbutanoyl-CoA and [Dihydrolipoyllysine-residue (2-methylpropanoyl)transferase] S-(2-methylbutanoyl)dihydrolipoyllysine. (S)-2-Methylbutanoyl-CoA + Enzyme N6-(dihydrolipoyl)lysine <=> CoA + [Dihydrolipoyllysine-residue (2-methylpropanoyl)transferase] S-(2-methylbutanoyl)dihydrolipoyllysine (R03174, EC 2.3.1.168). Catalysed by 2-oxoisovalerate dehydrogenase E2 component (dihydrolipoyl transacylase): AAY24_01450.
  Links Enzyme N6-(dihydrolipoyl)lysine + 3-Methylbutanoyl-CoA and [Dihydrolipoyllysine-residue (2-methylpropanoyl)transferase] S-(3-methylbutanoyl)dihydrolipoyllysine. 3-Methylbutanoyl-CoA + Enzyme N6-(dihydrolipoyl)lysine <=> CoA + [Dihydrolipoyllysine-residue (2-methylpropanoyl)transferase] S-(3-methylbutanoyl)dihydrolipoyllysine (R04097, EC 2.3.1.168). Catalysed by 2-oxoisovalerate dehydrogenase E2 component (dihydrolipoyl transacylase): AAY24_01450.
  2-Oxoglutarate + Thiamin diphosphate => 3-Carboxy-1-hydroxypropyl-ThPP. 2-Oxoglutarate + Thiamin diphosphate <=> 3-Carboxy-1-hydroxypropyl-ThPP + CO2 (R00621, EC 1.2.4.2). Catalysed by 2-oxoglutarate dehydrogenase E1 component: sucA (AAY24_07930).
  3-Carboxy-1-hydroxypropyl-ThPP + Enzyme N6-(lipoyl)lysine <=> [Dihydrolipoyllysine-residue succinyltransferase] S-succinyldihydrolipoyllysine + Thiamin diphosphate (R03316, EC 1.2.4.2). Catalysed by 2-oxoglutarate dehydrogenase E1 component: sucA.
  Links Thiamin diphosphate + 3-Methyl-2-oxobutanoic acid and 2-Methyl-1-hydroxypropyl-ThPP. 3-Methyl-2-oxobutanoic acid + Thiamin diphosphate <=> 2-Methyl-1-hydroxypropyl-ThPP + CO2 (R07599, EC 1.2.4.4). Catalysed by 2-oxoisovalerate dehydrogenase E1 component subunit alpha: AAY24_01460; 2-oxoisovalerate dehydrogenase E1 component subunit beta: AAY24_01455; 2-oxoisovalerate dehydrogenase E1 component: AAY24_14005.
  Links 2-Methyl-1-hydroxypropyl-ThPP + Enzyme N6-(lipoyl)lysine and Thiamin diphosphate + [Dihydrolipoyllysine-residue (2-methylpropanoyl)transferase] S-(2-methylpropanoyl)dihydrolipoyllysine. 2-Methyl-1-hydroxypropyl-ThPP + Enzyme N6-(lipoyl)lysine <=> [Dihydrolipoyllysine-residue (2-methylpropanoyl)transferase] S-(2-methylpropanoyl)dihydrolipoyllysine + Thiamin diphosphate (R07600, EC 1.2.4.4). Catalysed by 2-oxoisovalerate dehydrogenase E1 component subunit alpha: AAY24_01460; 2-oxoisovalerate dehydrogenase E1 component subunit beta: AAY24_01455; 2-oxoisovalerate dehydrogenase E1 component: AAY24_14005.
  Links Thiamin diphosphate + 4-Methyl-2-oxopentanoate and 3-Methyl-1-hydroxybutyl-ThPP. 4-Methyl-2-oxopentanoate + Thiamin diphosphate <=> 3-Methyl-1-hydroxybutyl-ThPP + CO2 (R07601, EC 1.2.4.4). Catalysed by 2-oxoisovalerate dehydrogenase E1 component subunit alpha: AAY24_01460; 2-oxoisovalerate dehydrogenase E1 component subunit beta: AAY24_01455; 2-oxoisovalerate dehydrogenase E1 component: AAY24_14005.
  Links 3-Methyl-1-hydroxybutyl-ThPP + Enzyme N6-(lipoyl)lysine and Thiamin diphosphate + [Dihydrolipoyllysine-residue (2-methylpropanoyl)transferase] S-(3-methylbutanoyl)dihydrolipoyllysine. 3-Methyl-1-hydroxybutyl-ThPP + Enzyme N6-(lipoyl)lysine <=> [Dihydrolipoyllysine-residue (2-methylpropanoyl)transferase] S-(3-methylbutanoyl)dihydrolipoyllysine + Thiamin diphosphate (R07602, EC 1.2.4.4). Catalysed by 2-oxoisovalerate dehydrogenase E1 component subunit alpha: AAY24_01460; 2-oxoisovalerate dehydrogenase E1 component subunit beta: AAY24_01455; 2-oxoisovalerate dehydrogenase E1 component: AAY24_14005.
  Links Thiamin diphosphate + (S)-3-Methyl-2-oxopentanoic acid and 2-Methyl-1-hydroxybutyl-ThPP. (S)-3-Methyl-2-oxopentanoic acid + Thiamin diphosphate <=> 2-Methyl-1-hydroxybutyl-ThPP + CO2 (R07603, EC 1.2.4.4). Catalysed by 2-oxoisovalerate dehydrogenase E1 component subunit alpha: AAY24_01460; 2-oxoisovalerate dehydrogenase E1 component subunit beta: AAY24_01455; 2-oxoisovalerate dehydrogenase E1 component: AAY24_14005.
  Links 2-Methyl-1-hydroxybutyl-ThPP + Enzyme N6-(lipoyl)lysine and Thiamin diphosphate + [Dihydrolipoyllysine-residue (2-methylpropanoyl)transferase] S-(2-methylbutanoyl)dihydrolipoyllysine. 2-Methyl-1-hydroxybutyl-ThPP + Enzyme N6-(lipoyl)lysine <=> [Dihydrolipoyllysine-residue (2-methylpropanoyl)transferase] S-(2-methylbutanoyl)dihydrolipoyllysine + Thiamin diphosphate (R07604, EC 1.2.4.4). Catalysed by 2-oxoisovalerate dehydrogenase E1 component subunit alpha: AAY24_01460; 2-oxoisovalerate dehydrogenase E1 component subunit beta: AAY24_01455; 2-oxoisovalerate dehydrogenase E1 component: AAY24_14005.
  [Dihydrolipoyllysine-residue succinyltransferase] S-glutaryldihydrolipoyllysine => Enzyme N6-(dihydrolipoyl)lysine + Glutaryl-CoA. Glutaryl-CoA + Enzyme N6-(dihydrolipoyl)lysine <=> CoA + [Dihydrolipoyllysine-residue succinyltransferase] S-glutaryldihydrolipoyllysine (R02571, EC 2.3.1.61). Catalysed by 2-oxoglutarate dehydrogenase E2 component (dihydrolipoamide succinyltransferase): AAY24_07935.
  [Dihydrolipoyllysine-residue succinyltransferase] S-succinyldihydrolipoyllysine => Succinyl-CoA + Enzyme N6-(dihydrolipoyl)lysine. Succinyl-CoA + Enzyme N6-(dihydrolipoyl)lysine <=> CoA + [Dihydrolipoyllysine-residue succinyltransferase] S-succinyldihydrolipoyllysine (R02570, EC 2.3.1.61). Catalysed by 2-oxoglutarate dehydrogenase E2 component (dihydrolipoamide succinyltransferase): AAY24_07935.

The pathway described above: Lipoic acid metabolism - Sedimenticola thiotaurini
KEGG pathway seds00785
Class: Metabolism > Metabolism of cofactors and vitamins

Modules complete in this genome:
  Glycine cleavage system (M00621)
  Pyruvate oxidation, pyruvate => acetyl-CoA (M00307)
  Lipoic acid biosynthesis, plants and bacteria, octanoyl-ACP => dihydrolipoyl-E2/H (M00881)
